AMP biosynthesis via de novo pathway in Puccinia coronata f. sp. avenae

Class: Purine metabolism. Proteins placed by automatic annotation (unreviewed entries).

Sub-pathway: AMP from IMP
Step 1 of 2: adenylosuccinate synthase (EC 6.3.4.4). Genes: PCANC_07840 (A0A2N5TPZ0)
  IMP + L-aspartate + GTP = N(6)-(1,2-dicarboxyethyl)-AMP + GDP + phosphate + 2 H(+) [RHEA:15753]
Step 2 of 2: adenylosuccinate lyase (EC 4.3.2.2). Genes: PCANC_24266 (A0A2N5S2U6)
  N(6)-(1,2-dicarboxyethyl)-AMP = fumarate + AMP [RHEA:16853]
  (2S)-2-[5-amino-1-(5-phospho-beta-D-ribosyl)imidazole-4-carboxamido]succinate = 5-amino-1-(5-phospho-beta-D-ribosyl)imidazole-4-carboxamide + fumarate [RHEA:23920]
Step 2 of 2: adenylosuccinate lyase (EC 4.3.2.2). Genes: PCANC_14008 (A0A2N5S2R3)
  (2S)-2-[5-amino-1-(5-phospho-beta-D-ribosyl)imidazole-4-carboxamido]succinate = 5-amino-1-(5-phospho-beta-D-ribosyl)imidazole-4-carboxamide + fumarate [RHEA:23920]
  N(6)-(1,2-dicarboxyethyl)-AMP = fumarate + AMP [RHEA:16853]
